EMBL GEMs Woodsholea maritima DSM 17123: Amino Acid Metabolism
Organism: Woodsholea maritima DSM 17123
3 reactions and 2 genes.
The model file names no subsystems; reactions are grouped by the subsystem or pathway that their identifiers have in BiGG, VMH, KEGG or MetaCyc, so a group may be only a fragment of its pathway.

1. L-alanine dehydrogenase (ALAD_L), EC 1.4.1.1
   L-Alanine + H2O + Nicotinamide adenine dinucleotide -> H+ + Nicotinamide adenine dinucleotide - reduced + Ammonium + Pyruvate  (cytosol)
   Genes: WP_019962331.1

2. Ornithine transacetylase (ORNTAC), EC 2.3.1.35
   N2-Acetyl-L-ornithine + L-Glutamate <-> N-Acetyl-L-glutamate + Ornithine  (cytosol)
   Genes: WP_019961569.1

3. Phosphoserine:homoserine phosphotransferase (STPT1)
   L-Homoserine + O-Phospho-L-serine -> O-Phospho-L-homoserine + L-Serine  (cytosol)